Organism: Helianthus annuus

Inferred computationally, by protein orthology, from the curated rice pathway; names of forms and residue numbers follow that pathway's proteins.

Steps in order:

(1) glutathione peroxidase
Equation: H2O2 + 2 GSH -> GSSG + 2 H2O
Compartment: cytosol
Catalyst: Glutathione peroxidase., glutathione peroxidase activity (EC 1.11.1.9)
Where:
  GSH = glutathionate(1-)
  GSSG = glutathione disulfide(2-)
  Glutathione peroxidase. = any of Homologues of glutathione peroxidase domain containing protein (LOC_OS03G24380.1), LOC110930172, Homologues of glutathione peroxidase domain containing protein (LOC_OS04G46960.1)
  Homologues of glutathione peroxidase domain containing protein (LOC_OS03G24380.1) = any of LOC110884145, LOC110943336
  Homologues of glutathione peroxidase domain containing protein (LOC_OS04G46960.1) = any of LOC110864403, LOC110930485
Next: step 2

(2) Glutathione-disulfide reductase
Equation: GSSG + NADPH + H+ -> 2 GSH + NADP+
Compartment: cytosol
Catalyst: Glutathione-disulfide reductase., glutathione-disulfide reductase (NADPH) activity (EC 1.8.1.7)
Where:
  Glutathione-disulfide reductase. = any of Homologues of glutathione-disulfide reductase (LOC_OS02G56850.1), LOC110884045
  Homologues of glutathione-disulfide reductase (LOC_OS02G56850.1) = any of LOC110877387, LOC110890733
Next: step 1

Genes (8): LOC110864403, LOC110877387, LOC110884045, LOC110884145, LOC110890733, LOC110930172, LOC110930485, LOC110943336

Pathway: Glutathione redox reactions I
Plant Reactome R-HAN-1119437

Parent pathway: Cofactor biosyntheses